# Amino sugar and nucleotide sugar metabolism - Weissella diestrammenae
KEGG pathway wdi00520
Organism: Weissella diestrammenae (Prokaryotes > Bacteria > Bacilli > Weissella)
Derived from the reference map by orthology, which does not show that the pathway is active here.
Class: Metabolism > Carbohydrate metabolism

## UDP-Glc biosynthesis, Glc => UDP-Glc (module M00549, complete in this genome)
1. alpha-D-Glucose => alpha-D-Glucose 6-phosphate. ATP + alpha-D-Glucose <=> ADP + alpha-D-Glucose 6-phosphate (R01786, EC 2.7.1.2). Catalysed by glucokinase: H9L19_04945.
2. alpha-D-Glucose 6-phosphate <=> D-Glucose 1-phosphate. D-Glucose 1-phosphate <=> alpha-D-Glucose 6-phosphate (R00959, EC 5.4.2.2). Catalysed by phosphoglucomutase: H9L19_07500.
3. D-Glucose 1-phosphate <=> UDP-glucose. UTP + D-Glucose 1-phosphate <=> Diphosphate + UDP-glucose (R00289, EC 2.7.7.9). Catalysed by UTP--glucose-1-phosphate uridylyltransferase: galU (H9L19_01815).

## UDP-Galf biosynthesis, UDP-Glc => UDP-Galf (module M01004, complete in this genome)
1. UDP-glucose <=> UDP-alpha-D-galactose (R00291, EC 5.1.3.2). Catalysed by UDP-glucose 4-epimerase: galE (H9L19_04340), H9L19_07890.
2. UDP-alpha-D-galactose <=> UDP-alpha-D-galactofuranose (R00505, EC 5.4.99.9). Catalysed by UDP-galactopyranose mutase: glf (H9L19_06030).

## UDP-MurNAc biosynthesis, Fru-6P => UDP-MurNAc (module M00995, partly present)
1. D-Fructose 6-phosphate => D-Glucosamine 6-phosphate. L-Glutamine + D-Fructose 6-phosphate <=> L-Glutamate + D-Glucosamine 6-phosphate (R00768, EC 2.6.1.16). Catalysed by glutamine---fructose-6-phosphate transaminase (isomerizing): glmS (H9L19_00690).
2. D-Glucosamine 6-phosphate <=> alpha-D-Glucosamine 1-phosphate. Reaction R02060. No gene is listed for this step.
3. alpha-D-Glucosamine 1-phosphate => N-Acetyl-alpha-D-glucosamine 1-phosphate. Acetyl-CoA + alpha-D-Glucosamine 1-phosphate <=> CoA + N-Acetyl-alpha-D-glucosamine 1-phosphate (R05332, EC 2.3.1.157). Catalysed by bifunctional UDP-N-acetylglucosamine pyrophosphorylase / glucosamine-1-phosphate N-acetyltransferase: glmU (H9L19_02585).
4. N-Acetyl-alpha-D-glucosamine 1-phosphate => UDP-N-acetyl-alpha-D-glucosamine. UTP + N-Acetyl-alpha-D-glucosamine 1-phosphate <=> Diphosphate + UDP-N-acetyl-alpha-D-glucosamine (R00416, EC 2.7.7.23). Catalysed by bifunctional UDP-N-acetylglucosamine pyrophosphorylase / glucosamine-1-phosphate N-acetyltransferase: glmU.
5. UDP-N-acetyl-alpha-D-glucosamine => UDP-N-acetyl-3-(1-carboxyvinyl)-D-glucosamine. Reaction R00660. No gene is listed for this step.
6. UDP-N-acetyl-3-(1-carboxyvinyl)-D-glucosamine => UDP-N-acetylmuramate. UDP-N-acetylmuramate + NAD+ <=> UDP-N-acetyl-3-(1-carboxyvinyl)-D-glucosamine + NADH + H+ (R03191, EC 1.3.1.98). Catalysed by UDP-N-acetylmuramate dehydrogenase: murB (H9L19_05375). Alternatively: UDP-N-acetylmuramate + NADP+ <=> UDP-N-acetyl-3-(1-carboxyvinyl)-D-glucosamine + NADPH + H+ (R03192, EC 1.3.1.98). Catalysed by UDP-N-acetylmuramate dehydrogenase: murB.

## Further reactions
- D-Fructose 6-phosphate <=> D-Mannose 6-phosphate. D-Mannose 6-phosphate <=> D-Fructose 6-phosphate (R00772, EC 5.3.1.8). Catalysed by mannose-6-phosphate isomerase: H9L19_03240.
- D-Glucosamine 6-phosphate => D-Fructose 6-phosphate. D-Glucosamine 6-phosphate + H2O <=> D-Fructose 6-phosphate + Ammonia (R00765, EC 3.5.99.6). Catalysed by glucosamine-6-phosphate deaminase: H9L19_06485.
- N-Acetyl-D-glucosamine 6-phosphate => D-Glucosamine 6-phosphate. N-Acetyl-D-glucosamine 6-phosphate + H2O <=> D-Glucosamine 6-phosphate + Acetate (R02059, EC 3.5.1.25). Catalysed by N-acetylglucosamine-6-phosphate deacetylase: nagA (H9L19_05065).
- N-Acetylmuramic acid 6-phosphate <=> N-Acetyl-D-glucosamine 6-phosphate. (R)-Lactate + N-Acetyl-D-glucosamine 6-phosphate <=> N-Acetylmuramic acid 6-phosphate + H2O (R08555, EC 4.2.1.126). Catalysed by N-acetylmuramic acid 6-phosphate etherase: murQ (H9L19_04455).
- alpha-D-Glucose 6-phosphate <=> beta-D-Fructose 6-phosphate (R02740, EC 5.3.1.9). Catalysed by glucose-6-phosphate isomerase: H9L19_01935.
- alpha-D-Glucose 6-phosphate <=> D-Fructose 6-phosphate (R13199, EC 5.3.1.9). Catalysed by glucose-6-phosphate isomerase: H9L19_01935.
- D-Glucose 1-phosphate => dTDP-glucose. dTTP + D-Glucose 1-phosphate <=> Diphosphate + dTDP-glucose (R02328, EC 2.7.7.24). Catalysed by glucose-1-phosphate thymidylyltransferase: rfbA (H9L19_07435).
- 1,4-beta-D-Xylan => D-Xylose. D-Xylose + 1,4-beta-D-Xylan <=> 1,4-beta-D-Xylan + H2O (R01433, EC 3.2.1.37). Catalysed by xylan 1,4-beta-xylosidase: H9L19_04530, H9L19_04605, H9L19_06530.
- UDP-L-arabinose <=> UDP-L-arabinofuranose (R09009, EC 5.4.99.9). Catalysed by UDP-galactopyranose mutase: glf.
- D-Mannose => D-Mannose 6-phosphate. Protein N(pi)-phospho-L-histidine + D-Mannose <=> Protein histidine + D-Mannose 6-phosphate (R02630, EC 2.7.1.191). Catalysed by mannose PTS system EIIAB component: manX (H9L19_05560); mannose PTS system EIIC component: H9L19_05565; mannose PTS system EIID component: H9L19_05570.

## Compounds on the reference map, across all species
UDP-glucose; D-Glucose; UDP-N-acetyl-alpha-D-glucosamine; UDP-alpha-D-galactose; D-Fructose 6-phosphate; D-Fructose; GDP-mannose; D-Glucose 1-phosphate; CMP-N-acetylneuraminate; N-Acetyl-D-glucosamine; D-Mannose; UDP-glucuronate; D-Xylose; UDP-D-xylose; D-Glucuronate; UDP-N-acetyl-D-galactosamine; D-Arabinose; L-Arabinose; alpha-D-Glucose; N-Acetylneuraminate; D-Mannose 6-phosphate; GDP-L-fucose; D-Glucosamine; D-Galacturonate; D-Glucosamine 6-phosphate; N-Acetyl-D-glucosamine 6-phosphate; GDP-glucose; alpha-D-Galactose 1-phosphate; Chitin; ADP-glucose; CDP-glucose; UDP-D-galacturonate; D-Mannose 1-phosphate; N-Acetyl-D-mannosamine; alpha-D-Glucose 6-phosphate; Pectin; Chitosan; UDP-L-arabinose; GDP-D-mannuronate; alpha-D-Galactose; Ferricytochrome b5; Ferrocytochrome b5; L-Fucose; UDP-N-acetylmuramate; N-Acetyl-D-galactosamine; UDP-N-acetyl-D-mannosamine; CDP-4-dehydro-6-deoxy-D-glucose; GDP-4-dehydro-6-deoxy-D-mannose; UDP-apiose; Chitobiose; CDP-abequose; UDP-L-rhamnose; GDP-L-galactose; 1,4-beta-D-Xylan; Arabinan; N-Acetylmuramate; GDP-6-deoxy-D-talose; L-Fucose 1-phosphate; GDP-6-deoxy-D-mannose; N-Glycoloyl-neuraminate; CDP-3,6-dideoxy-D-glucose; CDP-3,6-dideoxy-D-mannose; CMP-N-glycoloylneuraminate; UDP-alpha-D-galactofuranose; beta-L-Arabinose 1-phosphate; 1-Phospho-alpha-D-galacturonate; UDP-4-dehydro-6-deoxy-D-glucose; N-Acetyl-D-mannosamine 6-phosphate; CDP-4-dehydro-3,6-dideoxy-D-glucose; N-Acetyl-alpha-D-glucosamine 1-phosphate; UDP-N-acetyl-2-amino-2-deoxy-D-glucuronate; UDP-2-acetamido-4-dehydro-2,6-dideoxyglucose; UDP-2-acetamido-4-amino-2,4,6-trideoxy-alpha-D-glucose; UDP-N-acetyl-3-(1-carboxyvinyl)-D-glucosamine; D-Glucuronate 1-phosphate; D-Glucosaminide; alpha-D-Glucosamine 1-phosphate; UDP-N-acetyl-D-mannosaminouronate; N-Acetylneuraminate 9-phosphate; D-Galactosamine 6-phosphate; UDP-6-sulfoquinovose; UDP-N-acetyl-D-galactosaminuronic acid; GDP-L-gulose; UDP-L-Ara4N; UDP-L-Ara4FN; UDP-L-Ara4O; Undecaprenyl phosphate alpha-L-Ara4FN; Undecaprenyl phosphate alpha-L-Ara4N; alpha-D-Arabinopyranose 1-phosphate; N-Acetylmuramic acid 6-phosphate; GDP-D-arabinopyranose; CDP-4-dehydro-3,6-dideoxy-D-glucose epimer; CDP-ascarylose; UDP-4-keto-rhamnose; N-Acetyl-alpha-D-galactosamine 1-phosphate; UDP-L-arabinofuranose; UDP-2,3-diacetamido-2,3-dideoxy-alpha-D-glucuronate; UDP-2,3-diacetamido-2,3-dideoxy-alpha-D-mannuronate; 1,6-Anhydro-N-acetyl-beta-muramate; UDP-2-acetamido-2,6-dideoxy-beta-L-arabino-hexos-4-ulose; UDP-4-amino-4,6-dideoxy-N-acetyl-beta-L-altrosamine; UDP-2,4-bis(acetamido)-2,4,6-trideoxy-beta-L-altropyranose; 2,4-Bis(acetamido)-2,4,6-trideoxy-beta-L-altropyranose; Pseudaminic acid; CMP-pseudaminic acid; UDP-N,N'-diacetylbacillosamine; UDP-2-acetamido-3-amino-2,3-dideoxy-alpha-D-glucuronate; UDP-2-acetamido-2-deoxy-alpha-D-ribo-hex-3-uluronate; N,N'-Diacetyllegionaminate; CMP-N,N'-diacetyllegionaminate; 2,4-Diacetamido-2,4,6-trideoxy-D-mannopyranose; GDP-4-amino-4,6-dideoxy-alpha-D-mannose; GDP-4-acetamido-4,6-dideoxy-alpha-D-mannose; 3-Deoxy-D-glycero-D-galacto-non-2-ulopyranosonate; N-Acetylmuramic acid alpha-1-phosphate; 3-Deoxy-D-glycero-D-galacto-non-2-ulopyranosonate 9-phosphate; CMP-3-deoxy-D-glycero-D-galacto-non-2-ulopyranosonate; alpha-D-Galactosamine 1-phosphate

## Modules complete in this genome
- UDP-Glc biosynthesis, Glc => UDP-Glc (M00549)
- UDP-Galf biosynthesis, UDP-Glc => UDP-Galf (M01004)

## Related pathways
- Glycolysis / Gluconeogenesis; Pentose and glucuronate interconversions; Fructose and mannose metabolism; Galactose metabolism; Starch and sucrose metabolism; Polyketide sugar unit biosynthesis; Acarbose and validamycin biosynthesis; Peptidoglycan biosynthesis
